Glycine Biosynthesis (SMP0391370)

Organism: Bacteroides sp. 2_2_4
Category: Metabolite Pathway / Metabolic
Propagated by homology from SMP0000828

Description:
Glycine biosynthesis is dependent on L-serine. L-serine is enters the cell through transporters (serine / threonine:H+ symporter TdcC, serine/threonine: Na symporter , serine:H+ symporter SdaC) and then proceeds through reversible reaction with a tetrahydrofolic acid through a serine hydroxymethyltransferase enzyme in order to produce glycine, 5,10-methylene tetrahydrofolate and water. 5,10-methylene tetrahydrofolate is a major source of one-carbon units used in other metabolic pathways.

Proteins:
Serine hydroxymethyltransferase

Genes in the diagram:
BSCG_02706, BSCG_00698, BSCG_02119, glyA

Compounds and other labels in the diagram:
5,10-Methylene-THF; Glycine; Hydrogen Ion; L-Serine; Protein; Sodium; Tetrahydrofolic acid; Water

Reactions among these elements:
1. L-Serine + Tetrahydrofolic acid => Water + Glycine + 5,10-Methylene-THF; catalysed by Serine hydroxymethyltransferase